# Carbohydrate metabolism > starch metabolism > degradation > maltose metabolism > cytosolic alpha-glucan phosphorylase

Organism: Vaccinium macrocarpon
Source: MapMan bin assignment (PLAZA 5.0)

Genes assigned to this bin (1):
- vmacro02996

Identifier: 3.2.3.5.2
Parent bin: Carbohydrate metabolism > starch metabolism > degradation > maltose metabolism
